A KEGG organism pathway
Organism: Methylotuvimicrobium buryatense (Prokaryotes > Bacteria > other Gammaproteobacteria > Methylotuvimicrobium)
Derived from the reference map by orthology, which does not show that the pathway is active here.

Reaction sequence 1
1. UDP-glucose => UDP-glucuronate. UDP-glucose + H2O + 2 NAD+ <=> UDP-glucuronate + 2 NADH + 2 H+ (R00286, EC 1.1.1.22). Catalysed by UDPglucose 6-dehydrogenase: EQU24_02430.
2. UDP-glucuronate <=> UDP-D-galacturonate (R01385, EC 5.1.3.6). Catalysed by UDP-glucuronate 4-epimerase: EQU24_11425.

This pathway is Ascorbate and aldarate metabolism - Methylotuvimicrobium buryatense.
KEGG pathway mbur00053
Class: Metabolism > Carbohydrate metabolism

Modules complete in this genome
UDP-GlcA/GalA biosynthesis, UDP-Glc => UDP-GlcA => UDP-GalA (M00999)
